L-threonine biosynthesis in Planktothrix rubescens CCAP 1459/22

Class: Amino-acid biosynthesis. Proteins placed by automatic annotation (unreviewed entries).

Sub-pathway: L-threonine from L-aspartate
Step 1 of 5: aspartate kinase (EC 2.7.2.4). Genes: PLAN_160009 (A0A6J7ZJ84)
  L-aspartate + ATP = 4-phospho-L-aspartate + ADP [RHEA:23776]
Step 2 of 5: aspartate-semialdehyde dehydrogenase (EC 1.2.1.11). Genes: asd (PLAN_30486, A0A6J7ZM48)
  L-aspartate 4-semialdehyde + phosphate + NADP(+) = 4-phospho-L-aspartate + NADPH + H(+) [RHEA:24284]
Step 3 of 5: homoserine dehydrogenase (EC 1.1.1.3). Genes: hom (PLAN_160206, A0A6J7ZKV3)
  L-homoserine + NADP(+) = L-aspartate 4-semialdehyde + NADPH + H(+) [RHEA:15761]
Step 4 of 5: homoserine kinase (EC 2.7.1.39). Genes: thrB (PLAN_60144, A0A6J7ZRC7)
  L-homoserine + ATP = O-phospho-L-homoserine + ADP + H(+) [RHEA:13985]
Step 5 of 5: threonine synthase (EC 4.2.3.1). Genes: thrC (PLAN_120213, A0A6J7ZGL0)
  O-phospho-L-homoserine + H2O = L-threonine + phosphate [RHEA:10840]
